One subsystem of Path2Models BMID000000141261, a genome-scale metabolic model of Drosophila grimshawi: 1 reaction and 1 gene.
The model assigns no subsystems; reactions are grouped by the KEGG pathway of their KEGG reaction, so a group may be only a fragment of its pathway. Arrows are two-way because the pipeline did not curate directions.

reaction | equation | compartment | EC | gene rule | PMID
Acetyl-CoA:carbon-dioxide ligase (ADP-forming) | H(+) + malonyl-CoA(5-) + ADP + phosphate <=> acetyl-CoA(4-) + ATP + bicarbonate | intracellular | 6.4.1.2 | Dgri_GH19996 | -

Subsystem: Tetracycline biosynthesis